Organism: Richelia intracellularis HH01. Proteins placed by automatic annotation (unreviewed entries).

Sub-pathway: malonyl-CoA from acetyl-CoA
Step 1 of 1: biotin carboxylase (EC 6.3.4.14). Genes: RINTHH_8390 (M1WRL0)
  N(6)-biotinyl-L-lysyl-[protein] + hydrogencarbonate + ATP = N(6)-carboxybiotinyl-L-lysyl-[protein] + ADP + phosphate + H(+) [RHEA:13501]
Step 1 of 1: acetyl-CoA carboxytransferase (EC 2.1.3.15). Genes: accA (RINTHH_15100, M1X2Z1), accD (RINTHH_20610, M1X6K5)
  N(6)-carboxybiotinyl-L-lysyl-[protein] + acetyl-CoA = N(6)-biotinyl-L-lysyl-[protein] + malonyl-CoA [RHEA:54728]

Pathway: malonyl-CoA biosynthesis (lipid metabolism) in Richelia intracellularis HH01.
